# Solute transport > primary active transport > P-type ATPase superfamily > P2 family

Organism: Elaeis guineensis
Source: MapMan bin assignment (PLAZA 5.0)

Solute transport > primary active transport > P-type ATPase superfamily > P2 family > P2A-type calcium cation-transporting ATPase (ECA) (5):
- p5.00_sc00002_p0311
- p5.00_sc00003_p0111
- p5.00_sc00069_p0159
- p5.00_sc00099_p0124
- p5.00_sc00236_p0013

Solute transport > primary active transport > P-type ATPase superfamily > P2 family > P2B-type calcium cation-transporting ATPase (ACA) (10):
p5.00_sc00005_p0242 p5.00_sc00019_p0198 p5.00_sc00020_p0097 p5.00_sc00047_p0015 p5.00_sc00077_p0090 p5.00_sc00086_p0049 p5.00_sc00090_p0030 p5.00_sc00127_p0080 p5.00_sc00172_p0019 p5.00_sc00312_p0024

Identifier: 24.1.2.2
Parent bin: Solute transport > primary active transport > P-type ATPase superfamily
Child terms with annotated genes: Solute transport > primary active transport > P-type ATPase superfamily > P2 family > P2A-type calcium cation-transporting ATPase (ECA) (5); Solute transport > primary active transport > P-type ATPase superfamily > P2 family > P2B-type calcium cation-transporting ATPase (ACA) (10)
